(R)-pantothenate biosynthesis in Epilithonimonas xixisoli

Class: Cofactor biosynthesis. Proteins placed by automatic annotation (unreviewed entries).

Sub-pathway: (R)-pantoate from 3-methyl-2-oxobutanoate
Step 1 of 2: 3-methyl-2-oxobutanoate hydroxymethyltransferase (EC 2.1.2.11). Genes: panB (B0I22_1809, A0A4V3H2H5)
  (6R)-5,10-methylene-5,6,7,8-tetrahydrofolate + 3-methyl-2-oxobutanoate + H2O = 2-dehydropantoate + (6S)-5,6,7,8-tetrahydrofolate [RHEA:11824]

Sub-pathway: beta-alanine from L-aspartate
Step 1 of 1: aspartate 1-decarboxylase (EC 4.1.1.11). Genes: panD (B0I22_2766, A0A4R8I816)
  L-aspartate + H(+) = beta-alanine + CO2 [RHEA:19497]

Sub-pathway: (R)-pantothenate from (R)-pantoate and beta-alanine
Step 1 of 1: pantoate--beta-alanine ligase (AMP-forming) (EC 6.3.2.1). Genes: panC (B0I22_2898, A0A4R8I3K1)
  (R)-pantoate + beta-alanine + ATP = (R)-pantothenate + AMP + diphosphate + H(+) [RHEA:10912]
